Phenylalanine, tyrosine and tryptophan biosynthesis in Shewanella carassii
Subsystem of 1987584.7 (emmamglass/ProbioticsAndWomensHealth), a genome-scale metabolic model of Shewanella carassii. It holds 19 reactions and 22 genes.
The model file names no subsystems; reactions are grouped by the subsystem or pathway that their identifiers have in BiGG, VMH, KEGG or MetaCyc, so a group may be only a fragment of its pathway.
Identifiers like ptp:RCA23_c30470 are KEGG genes, often of other species, which seem to stand in for this genome's matching genes.

1. Shikimate 5-Dehydrogenase, EC 1.1.1.25, 1.1.1.282
   Shikimate + NADP <-> 3-Dehydroshikimate + NADPH + H+  (cytosol)
   Genes: ptp:RCA23_c30470 or salg:BS332_07085

2. 3-DEHYDROQUINATE-DEHYDRATASE-RXN, EC 4.2.1.10
   5-Dehydroquinate <-> H2O + 3-Dehydroshikimate  (cytosol)
   Genes: salg:BS332_09825

3. Dahpsyn-Rxn.N, EC 2.5.1.54, 4.1.2.15
   H2O + Phosphoenolpyruvate + D-Erythrose4-phosphate -> DAHP + Phosphate  (cytosol)
   Genes: salg:BS332_01070 or salg:BS332_19550 or salg:BS332_12385

4. 3-Dehydroquinate-Synthase-Rxn.D, EC 4.2.3.4
   DAHP -> Phosphate + 5-Dehydroquinate  (cytosol)
   Genes: salg:BS332_08915

5. L-Arogenate hydro-lyase (decarboxylating), EC 4.2.1.51, 4.2.1.91
   Pretyrosine + H+ -> H2O + CO2 + L-Phenylalanine  (cytosol)
   Genes: salg:BS332_01040 or ful:C4N20_13790

6. ATP:shikimate 3-phosphotransferase, EC 2.7.1.71
   ATP + Shikimate <-> ADP + H+ + 3-phosphoshikimate  (cytosol)
   Genes: salg:BS332_08910

7. 3-Phosphoshikimate 1-Carboxyvinyltransferase, EC 2.5.1.19
   Phosphoenolpyruvate + 3-phosphoshikimate -> 5-O--1-Carboxyvinyl-3-phosphoshikimate + Phosphate  (cytosol)
   Genes: salg:BS332_18290

8. Chorismate Synthase, EC 4.2.3.5
   5-O--1-Carboxyvinyl-3-phosphoshikimate -> Phosphate + Chorismate  (cytosol)
   Genes: brv:CFK39_00005 or salg:BS332_16040

9. ANS, EC 4.1.3.27
   Chorismate + L-Glutamine -> Pyruvate + L-Glutamate + H+ + Anthranilate  (cytosol)
   Genes: salg:BS332_15855 or salg:BS332_15860

10. ANPRT, EC 2.4.2.18
   Anthranilate + PRPP -> N-5-phosphoribosyl-anthranilate + PPi + H+  (cytosol)
   Genes: salg:BS332_15850 or daa:AKL17_1428

11. Pra Isomerase, EC 5.3.1.24
   N-5-phosphoribosyl-anthranilate <-> 1-(2-carboxyphenylamino)-1-deoxyribulose 5-phosphate  (cytosol)
   Genes: salg:BS332_15845

12. 1-(2-Carboxyphenylamino)-1-deoxy-D-ribulose-5-phosphate, EC 4.1.1.48
   1-(2-carboxyphenylamino)-1-deoxyribulose 5-phosphate + H+ -> H2O + CO2 + Indoleglycerol phosphate  (cytosol)
   Genes: salg:BS332_15845

13. (1S,2R)-1-C-(Indol-3-Yl)Glycerol 3-Phosphate D-Glyceraldehyde-3-Phosphate-Lyase, EC 4.1.2.8, 4.2.1.20
   Indoleglycerol phosphate <-> indol + Glyceraldehyde3-phosphate  (cytosol)
   Genes: salg:BS332_15835 or salg:BS332_15840

14. L-Serine hydro-lyase (adding indoleglycerol-phosphate), EC 4.2.1.122, 4.2.1.20
   L-Serine + indol -> L-Tryptophan + H2O  (cytosol)
   Genes: salg:BS332_15835 or salg:BS332_15840

15. Chorismate Pyruvate-Lyase (Amino-Accepting; Anthranilate-Forming), EC 4.1.3.27
   NH3 + Chorismate -> H2O + Pyruvate + H+ + Anthranilate  (cytosol)
   Genes: salg:BS332_15855 or salg:BS332_15860

16. Chorismate Mutase, EC 5.4.99.5
   Chorismate -> Prephenate  (cytosol)
   Genes: salg:BS332_01040 or salg:BS332_01065

17. Prephenate Dehydratase, EC 4.2.1.51, 4.2.1.91
   Prephenate + H+ -> H2O + CO2 + Phenylpyruvate  (cytosol)
   Genes: salg:BS332_01040 or ful:C4N20_13790

18. Prephenate Dehydrogenase, EC 1.3.1.12
   NAD + Prephenate -> NADH + CO2 + p-hydroxyphenylpyruvate  (cytosol)
   Genes: salg:BS332_01065

19. L-arogenate:2-oxoglutarate aminotransferase, EC 2.6.1.57, 2.6.1.78
   Oxaloacetate + Pretyrosine <-> L-Aspartate + Prephenate  (cytosol)
   Genes: salg:BS332_18115

Genes: salg:BS332_15850, daa:AKL17_1428, salg:BS332_18290, salg:BS332_15835, salg:BS332_15840, ptp:RCA23_c30470, salg:BS332_07085, salg:BS332_15855, salg:BS332_15860, salg:BS332_01070, salg:BS332_19550, salg:BS332_12385, salg:BS332_01040, ful:C4N20_13790, salg:BS332_01065, brv:CFK39_00005, salg:BS332_16040, salg:BS332_09825, salg:BS332_15845, salg:BS332_08915, salg:BS332_08910, salg:BS332_18115